L-valine degradation in Brucella anthropi ATCC 49188

Class: Amino-acid degradation. Proteins placed by automatic annotation (unreviewed entries).

Member: 3-hydroxyisobutyrate dehydrogenase (EC 1.1.1.31). Genes: Oant_1870 (A6X032)
  3-hydroxy-2-methylpropanoate + NAD(+) = 2-methyl-3-oxopropanoate + NADH + H(+) [RHEA:17681]
